Biotin biosynthesis in Longimycelium tulufanense

Class: Cofactor biosynthesis. Proteins placed by automatic annotation (unreviewed entries).

Sub-pathway: 7,8-diaminononanoate from 8-amino-7-oxononanoate (SAM route)
Step 1 of 1: adenosylmethionine--8-amino-7-oxononanoate transaminase (EC 2.6.1.62). Genes: bioA (GCM10012275_05870, A0A8J3C669)
  (8S)-8-amino-7-oxononanoate + S-adenosyl-L-methionine = S-adenosyl-4-methylsulfanyl-2-oxobutanoate + (7R,8S)-7,8-diammoniononanoate [RHEA:16861]

Sub-pathway: biotin from 7,8-diaminononanoate
Step 1 of 2: dethiobiotin synthase (EC 6.3.3.3). Genes: bioD (GCM10012275_05840, A0A8J3FSF6)
  (7R,8S)-7,8-diammoniononanoate + CO2 + ATP = (4R,5S)-dethiobiotin + ADP + phosphate + 3 H(+) [RHEA:15805]
Step 2 of 2: biotin synthase (EC 2.8.1.6). Genes: bioB (GCM10012275_05830, A0A8J3FUR5)
  (4R,5S)-dethiobiotin + (sulfur carrier)-SH + 2 reduced [2Fe-2S]-[ferredoxin] + 2 S-adenosyl-L-methionine = (sulfur carrier)-H + biotin + 2 5'-deoxyadenosine + 2 L-methionine + 2 oxidized [2Fe-2S]-[ferredoxin] [RHEA:22060]
